AGORA2 Escherichia coli ERR2221112: Fatty acid oxidation
Organism: Escherichia coli ERR2221112
10 reactions and 7 genes.

1. acetyl-CoA C-acyltransferase (butanoyl-CoA) (r), EC 2.3.1.16
   Acetyl-CoA + Butanoyl-CoA <=> 3-Oxohexanoyl-CoA + CoA  (cytosol)
   Genes: (ERR2221112.contigs.RAST.CDS.4537 or ERR2221112.contigs.RAST.CDS.495) or (ERR2221112.contigs.RAST.CDS.495 or ERR2221112.contigs.RAST.CDS.4537 or ERR2221112.contigs.RAST.CDS.3083)
   MetaNetX MNXR343

2. acetyl-CoA C-acyltransferase (hexanoyl-CoA) (r), EC 2.3.1.16
   Acetyl-CoA + Hexanoyl-CoA (n-C6:0CoA) <=> 3-Oxooctanoyl-CoA + CoA  (cytosol)
   Genes: ERR2221112.contigs.RAST.CDS.495 or ERR2221112.contigs.RAST.CDS.4537
   MetaNetX MNXR344

3. acetyl-CoA C-acyltransferase (octanoyl-CoA) (r), EC 2.3.1.16
   Acetyl-CoA + Octanoyl-CoA (n-C8:0CoA) <=> 3-Oxodecanoyl-CoA + CoA  (cytosol)
   Genes: ERR2221112.contigs.RAST.CDS.495 or ERR2221112.contigs.RAST.CDS.4537
   MetaNetX MNXR345

4. acetyl-CoA C-acyltransferase (decanoyl-CoA) (r), EC 2.3.1.16
   Acetyl-CoA + Decanoyl-CoA (n-C10:0CoA) <=> 3-Oxododecanoyl-CoA + CoA  (cytosol)
   Genes: ERR2221112.contigs.RAST.CDS.4537 or ERR2221112.contigs.RAST.CDS.495
   MetaNetX MNXR346

5. acetyl-CoA C-acyltransferase (dodecanoyl-CoA) (r), EC 2.3.1.16
   Acetyl-CoA + Dodecanoyl-CoA (n-C12:0CoA) <=> 3-Oxotetradecanoyl-CoA + CoA  (cytosol)
   Genes: ERR2221112.contigs.RAST.CDS.495 or ERR2221112.contigs.RAST.CDS.4537
   MetaNetX MNXR347

6. acetyl-CoA C-acyltransferase (tetradecanoyl-CoA) (r), EC 2.3.1.16
   Acetyl-CoA + Tetradecanoyl-CoA (n-C14:0CoA) <=> 3-oxopalmitoyl-CoA(4-) + CoA  (cytosol)
   Genes: ERR2221112.contigs.RAST.CDS.4537 or ERR2221112.contigs.RAST.CDS.495
   MetaNetX MNXR348

7. Acetyl Coenzyme A Acp Transacylase, EC 2.3.1.38
   acyl carrier protein + Acetyl-CoA <=> Acetyl-ACP + CoA  (cytosol)
   Genes: ERR2221112.contigs.RAST.CDS.1478 and ERR2221112.contigs.RAST.CDS.1474
   MetaNetX MNXR35617

8. Butyrobetainyl-CoA conversion to crotonobetainyl-CoA
   gamma-butyrobetainyl-CoA + NAD+ <=> crotonobetainyl-CoA + H+ + NADH  (cytosol)

9. crotonobetainyl-CoA: carnitine CoA transferase, EC 2.8.3.21
   L-Carnitine + crotonobetainyl-CoA <=> L-Carnitinyl-CoA + crotonobetaine  (cytosol)
   Genes: ERR2221112.contigs.RAST.CDS.3799
   MetaNetX MNXR94174

10. Malonyl Coenzyme A-Acp Transacylase, EC 2.3.1.85
   acyl carrier protein + Malonyl-CoA <=> CoA + Malonyl-[acyl-carrier protein]  (cytosol)
   Genes: ERR2221112.contigs.RAST.CDS.1477
   MetaNetX MNXR35619

Genes: ERR2221112.contigs.RAST.CDS.4537, ERR2221112.contigs.RAST.CDS.495, ERR2221112.contigs.RAST.CDS.3083, ERR2221112.contigs.RAST.CDS.1478, ERR2221112.contigs.RAST.CDS.1474, ERR2221112.contigs.RAST.CDS.3799, ERR2221112.contigs.RAST.CDS.1477